# Nonribosomal peptide structures - Fulvivirga ligni
KEGG pathway flw01054
Organism: Fulvivirga ligni (Prokaryotes > Bacteria > Bacteroidota > Fulvivirga)
The steps and any description are KEGG's general ones. This genome's genes are matched to them by orthology.
Class: Metabolism > Metabolism of terpenoids and polyketides

## Genes
  LVD16_11075: amino acid adenylation domain-containing protein [K16124]
  LVD16_11090: amino acid racemase [K01779; EC 5.1.1.13]

## Compounds on the reference map, across all species
L-Serine; Viomycin; Bleomycin B2; Microcystin LR; Gramicidin S; Pristinamycin IA; Mycosubtilin; Tyrocidine; Fengycin; Surfactin; Lichenysin D; Iturin A; Bacillomycin D; Syringomycin; Bacitracin A; Aminomalonyl-[acp]; Colibactin
